Transferases: transferring sulfur-containing groups (EC 2.8) in the metabolic network bigg_iSB619 of Staphylococcus aureus (strain N315)

- Biotin synthase (BTS3r): (4R,5S)-dethiobiotin + 2 sulfur <=> hydrogen sulfide + biotin + H(+) [cytoplasm]. Genes: SA2213. EC 2.8.1.6
